Inositol phosphate metabolism - Methanoculleus marisnigri
KEGG pathway mem00562
Organism: Methanoculleus marisnigri (Prokaryotes > Archaea > Methanobacteriota > Methanoculleus)
The steps and any description are KEGG's general ones. This genome's genes are matched to them by orthology.
Class: Metabolism > Carbohydrate metabolism

Reactions:
- 1D-myo-Inositol 3-phosphate => myo-Inositol. 1D-myo-Inositol 3-phosphate + H2O <=> myo-Inositol + Orthophosphate (R01187, EC 3.1.3.25). Catalysed by myo-inositol-1(or 4)-monophosphatase: Memar_0967.
- Inositol 1-phosphate => myo-Inositol. Inositol 1-phosphate + H2O <=> myo-Inositol + Orthophosphate (R01185, EC 3.1.3.25). Catalysed by myo-inositol-1(or 4)-monophosphatase: Memar_0967.
- Glycerone phosphate => D-Glyceraldehyde 3-phosphate. D-Glyceraldehyde 3-phosphate <=> Glycerone phosphate (R01015, EC 5.3.1.1). Catalysed by triosephosphate isomerase (TIM): Memar_1292.
- myo-Inositol 4-phosphate => myo-Inositol. myo-Inositol 4-phosphate + H2O <=> myo-Inositol + Orthophosphate (R01186, EC 3.1.3.25). Catalysed by myo-inositol-1(or 4)-monophosphatase: Memar_0967.
- D-Glucose 6-phosphate <=> 1D-myo-Inositol 3-phosphate (R07324, EC 5.5.1.4). Catalysed by myo-inositol-1-phosphate synthase: Memar_0974.

Compounds on the reference map, across all species:
Acetyl-CoA; D-Glucose 6-phosphate; Glycerone phosphate; D-Glyceraldehyde 3-phosphate; myo-Inositol; D-Glucuronate; 3-Oxopropanoate; D-Tagaturonate; 1,2-Diacyl-sn-glycerol; 2,4,6/3,5-Pentahydroxycyclohexanone; Inositol 1-phosphate; 1-Phosphatidyl-D-myo-inositol; Phytic acid; 1D-myo-Inositol 1,4-bisphosphate; 1D-myo-Inositol 1,3,4-trisphosphate; D-myo-Inositol 1,4,5-trisphosphate; 1D-myo-Inositol 1,3,4,5-tetrakisphosphate; 1-Phosphatidyl-1D-myo-inositol 4-phosphate; 1D-myo-Inositol 1,3,4,5,6-pentakisphosphate; myo-Inositol 4-phosphate; D-Bornesitol; L-Bornesitol; 1D-myo-Inositol 3-phosphate; D-myo-Inositol 1,3-bisphosphate; D-myo-Inositol 3,4-bisphosphate; 3D-3,5/4-Trihydroxycyclohexane-1,2-dione; 1D-myo-Inositol 1,3,4,6-tetrakisphosphate; 1D-myo-Inositol 3,4,5,6-tetrakisphosphate; 1-Phosphatidyl-1D-myo-inositol 3-phosphate; D-myo-Inositol 1,2,4,5,6-pentakisphosphate; Inositol 1,2,3,5,6-pentakisphosphate; 1-Phosphatidyl-D-myo-inositol 4,5-bisphosphate; Phosphatidylinositol-3,4,5-trisphosphate; scyllo-Inositol; 2-Deoxy-5-keto-D-gluconic acid; 2-Deoxy-5-keto-D-gluconic acid 6-phosphate; 1-Diphosinositol pentakisphosphate; 5-PP-InsP5; 1-Phosphatidyl-1D-myo-inositol 3,4-bisphosphate; 1D-myo-Inositol 1,4,5,6-tetrakisphosphate; 1-Phosphatidyl-1D-myo-inositol 3,5-bisphosphate; 1-Phosphatidyl-1D-myo-inositol 5-phosphate; 5-Deoxy-D-glucuronate; CDP-1L-myo-inositol; Bis(1L-myo-inositol)-3,1'-phosphate 1-phosphate; 1D-chiro-Inositol; 1-Keto-D-chiro-inositol; 1D-myo-Inositol 1,5-bis(diphosphate) 2,3,4,6-tetrakisphosphate; 3-Dehydro-scyllo-inosose; 5-Dehydro-L-gluconate

Related pathways:
- Glycolysis / Gluconeogenesis; Citrate cycle (TCA cycle); Pentose and glucuronate interconversions; Glycerophospholipid metabolism
